# Multi-process regulation > pyrophosphate homeostasis > proton-translocating pyrophosphatase (VHP1)

Organism: Beta vulgaris subsp. vulgaris
Source: MapMan bin assignment (MapMan store resource 534)

Genes assigned to this bin (2):
- bv8_193170_cnng
- bv9_219460_zhcs

Identifier: 27.7.3
Parent bin: Multi-process regulation > pyrophosphate homeostasis
